RNA processing > RNA modification > thiolation > CTU1-URM1 pathway
Capsicum annuum, MapMan bin assignment (PLAZA 5.0)

Identifier: 16.5.5.1
Parent bin: RNA processing > RNA modification > thiolation
Child terms with annotated genes: RNA processing > RNA modification > thiolation > CTU1-URM1 pathway > mercaptopyruvate sulfurtransferase (MST/RDH) (2); RNA processing > RNA modification > thiolation > CTU1-URM1 pathway > sulfur carrier protein (URM1) (1); RNA processing > RNA modification > thiolation > CTU1-URM1 pathway > adenylyltransferase (CNX5) (2); RNA processing > RNA modification > thiolation > CTU1-URM1 pathway > CTU1-CTU2 tRNA thiouridylase complex (1)

RNA processing > RNA modification > thiolation > CTU1-URM1 pathway > mercaptopyruvate sulfurtransferase (MST/RDH) (2):
CAN.G891.1, CAN.G943.51

RNA processing > RNA modification > thiolation > CTU1-URM1 pathway > sulfur carrier protein (URM1) (1):
- CAN.G170.61

RNA processing > RNA modification > thiolation > CTU1-URM1 pathway > adenylyltransferase (CNX5) (2):
CAN.G1099.1, CAN.G337.68

RNA processing > RNA modification > thiolation > CTU1-URM1 pathway > CTU1-CTU2 tRNA thiouridylase complex (1):
CAN.G128.8
